A KEGG organism pathway
Organism: Treponema brennaborense (Prokaryotes > Bacteria > Spirochaetota > Treponema)
Genes are placed on KEGG's reference pathway by orthology. The organism may not use every step.
Only part of this genome's gene assignments is listed here.

[Reactions]
* 2-Oxo-3-hydroxy-4-phosphobutanoate <=> O-Phospho-4-hydroxy-L-threonine. O-Phospho-4-hydroxy-L-threonine + 2-Oxoglutarate <=> 2-Oxo-3-hydroxy-4-phosphobutanoate + L-Glutamate (R05085, EC 2.6.1.52). Catalysed by phosphoserine aminotransferase: Trebr_2216.
* O-Phospho-4-hydroxy-L-threonine => 4-Hydroxy-L-threonine. O-Phospho-4-hydroxy-L-threonine + H2O <=> 4-Hydroxy-L-threonine + Orthophosphate (R05086, EC 4.2.3.1). Catalysed by threonine synthase: Trebr_1345, Trebr_2240.
* Pyridoxal => Pyridoxal phosphate. ATP + Pyridoxal <=> ADP + Pyridoxal phosphate (R00174, EC 2.7.1.35). Catalysed by pyridoxine kinase: Trebr_1670.
* Pyridoxine => Pyridoxine phosphate. ATP + Pyridoxine <=> ADP + Pyridoxine phosphate (R01909, EC 2.7.1.35). Catalysed by pyridoxine kinase: Trebr_1670.
* Pyridoxamine => Pyridoxamine phosphate. ATP + Pyridoxamine <=> ADP + Pyridoxamine phosphate (R02493, EC 2.7.1.35). Catalysed by pyridoxine kinase: Trebr_1670.

The pathway described above: Vitamin B6 metabolism - Treponema brennaborense
KEGG pathway tbe00750
Class: Metabolism > Metabolism of cofactors and vitamins
